Protoporphyrin-IX biosynthesis in Lysinibacillus sphaericus

Class: Porphyrin-containing compound metabolism. Proteins placed by automatic annotation (unreviewed entries).

Sub-pathway: 5-aminolevulinate from L-glutamyl-tRNA(Glu)
Step 1 of 2: glutamyl-tRNA reductase (EC 1.2.1.70). Genes: hemA (FC756_20580, A0A4U2YGD2)
  (S)-4-amino-5-oxopentanoate + tRNA(Glu) + NADP(+) = L-glutamyl-tRNA(Glu) + NADPH + H(+) [RHEA:12344]
Step 2 of 2: glutamate-1-semialdehyde 2,1-aminomutase (EC 5.4.3.8). Genes: hemL (FC756_21545, A0A4U2Y1N8), hemL (FC756_20605, A0A4U2YFG5), hemL (FC756_15180, A0A4U2YYJ4)
  (S)-4-amino-5-oxopentanoate = 5-aminolevulinate [RHEA:14265]

Sub-pathway: coproporphyrinogen-III from 5-aminolevulinate
Step 1 of 4: porphobilinogen synthase (EC 4.2.1.24). Genes: hemB (FC756_20600, A0A4U2YFC4)
  2 5-aminolevulinate = porphobilinogen + 2 H2O + H(+) [RHEA:24064]
Step 3 of 4: uroporphyrinogen-III synthase (EC 4.2.1.75). Genes: FC756_20595 (A0A4U2YF88)
  hydroxymethylbilane = uroporphyrinogen III + H2O [RHEA:18965]
Step 4 of 4: uroporphyrinogen decarboxylase (EC 4.1.1.37). Genes: hemE (FC756_11220, A0A4V5TLL6)
  uroporphyrinogen III + 4 H(+) = coproporphyrinogen III + 4 CO2 [RHEA:19865]
